Chlorocyclohexane and chlorobenzene degradation - Fulvitalea axinellae
KEGG pathway fax00361
Organism: Fulvitalea axinellae (Prokaryotes > Bacteria > Bacteroidota > Fulvitalea)
Derived from the reference map by orthology, which does not show that the pathway is active here.
Class: Metabolism > Xenobiotics biodegradation and metabolism

Reactions:
* Chloroacetic acid => Glycolate. Chloroacetic acid + H2O <=> Glycolate + Hydrochloric acid (R05287, EC 3.8.1.2). Catalysed by 2-haloacid dehalogenase: FUAX_50360.
